L-methionine biosynthesis via salvage pathway in Donghicola tyrosinivorans

Class: Amino-acid biosynthesis. Proteins placed by automatic annotation (unreviewed entries).

Sub-pathway: S-methyl-5-thio-alpha-D-ribose 1-phosphate from S-methyl-5'-thioadenosine (phosphorylase route)
Step 1 of 1: S-methyl-5'-thioadenosine phosphorylase (EC 2.4.2.28). Genes: mtnP (CLV74_13118, A0A2T0WA40)
  S-methyl-5'-thioadenosine + phosphate = 5-(methylsulfanyl)-alpha-D-ribose 1-phosphate + adenine [RHEA:11852]
